Glycolysis/gluconeogenesis in Aeromonas jandaei Riv2
Subsystem of AGORA2 Aeromonas jandaei Riv2, a genome-scale metabolic model of Aeromonas jandaei Riv2, version 2.01. It holds 34 reactions and 39 genes.

1. 6-phospho-beta-glucosidase (6PHBG), EC 3.2.1.86
   H2O + Salicin 6-phosphate -> 2-(Hydroxymethyl)phenol + D-Glucose 6-phosphate  (cytosol)
   Genes: g.239699.CDS.3459 or g.239699.CDS.1070
   MetaNetX MNXR68225

2. alpha-D-Glucose 6-phosphate ketol-isomerase (G6PI), EC 5.3.1.9
   D-Glucose 6-phosphate <-> beta-D-glucose 6-phosphate  (cytosol)
   Genes: g.239699.CDS.3514
   MetaNetX MNXR69084

3. beta-D-Glucose 6-phosphate ketol-isomerase (G6PI3), EC 5.3.1.9
   beta-D-glucose 6-phosphate <-> D-Fructose 6-phosphate  (cytosol)
   Genes: g.239699.CDS.3514
   MetaNetX MNXR82946

4. Phosphofructokinase (PFK), EC 2.7.1.11
   ATP + D-Fructose 6-phosphate -> ADP + D-Fructose 1,6-bisphosphate + H+  (cytosol)
   Genes: g.239699.CDS.783
   MetaNetX MNXR102507

5. Fructose-Bisphosphate Aldolase (FBA), EC 4.1.2.13
   D-Fructose 1,6-bisphosphate <-> Dihydroxyacetone phosphate + Glyceraldehyde 3-phosphate  (cytosol)
   Genes: g.239699.CDS.3145
   Rhea 14732; KEGG R01068; MetaNetX MNXR99459

6. Triose-Phosphate Isomerase (TPI), EC 5.3.1.1
   Dihydroxyacetone phosphate <-> Glyceraldehyde 3-phosphate  (cytosol)
   Genes: g.239699.CDS.824 or g.239699.CDS.963
   KEGG R01015; MetaNetX MNXR104918

7. Glyceraldehyde-3-Phosphate Dehydrogenase (GAPD), EC 1.2.1.12, 1.2.1.59
   Glyceraldehyde 3-phosphate + NAD+ + phosphate <-> 3-Phospho-D-glyceroyl phosphate + H+ + NADH  (cytosol)
   Genes: g.239699.CDS.3926
   Rhea 10303; KEGG R01061; MetaNetX MNXR100040

8. Acylphosphatase (ACYP), EC 3.6.1.7
   3-Phospho-D-glyceroyl phosphate + H2O -> 3-Phospho-D-glycerate + H+ + phosphate  (cytosol)
   Genes: g.239699.CDS.825
   KEGG R01515; MetaNetX MNXR95410

9. Phosphoglycerate Kinase (PGK), EC 2.7.2.3
   3-Phospho-D-glycerate + ATP <-> 3-Phospho-D-glyceroyl phosphate + ADP  (cytosol)
   Genes: g.239699.CDS.3285
   Rhea 14804; KEGG R01512; MetaNetX MNXR102538

10. D-Glyceraldehyde-3-phosphate:NADP+ oxidoreductase(phosphorylating) (GAPD_NADP), EC 1.2.1.13, 1.2.1.59
   Glyceraldehyde 3-phosphate + NADP+ + phosphate <-> 3-Phospho-D-glyceroyl phosphate + H+ + NADPH  (cytosol)
   Genes: g.239699.CDS.2305
   MetaNetX MNXR50925

11. Phosphoglycerate Mutase (PGM), EC 5.4.2.1, 5.4.2.11, 5.4.2.12
   D-Glycerate 2-phosphate <-> 3-Phospho-D-glycerate  (cytosol)
   Genes: g.239699.CDS.188 or g.239699.CDS.2637
   Rhea 15904; KEGG R01518; MetaNetX MNXR102547

12. Fructose-Bisphosphatase (FBP), EC 3.1.3.11
   D-Fructose 1,6-bisphosphate + H2O -> D-Fructose 6-phosphate + phosphate  (cytosol)
   Genes: g.239699.CDS.3705 or g.239699.CDS.682 or g.239699.CDS.30
   MetaNetX MNXR99465

13. Glucose-6-Phosphate Isomerase (PGI), EC 5.3.1.9
   D-Glucose 6-phosphate <-> D-Fructose 6-phosphate  (cytosol)
   Genes: g.239699.CDS.3514
   MetaNetX MNXR102535

14. Phosphoglucomutase (PGMT), EC 5.4.2.2, 5.4.2.5, 5.4.2.8
   D-Glucose 1-phosphate <-> D-Glucose 6-phosphate  (cytosol)
   Genes: g.239699.CDS.1800
   KEGG R08639; MetaNetX MNXR102548

15. Salicin 6 phosphate glucohydrolase (6PHBG2), EC 3.2.1.86
   H2O + Salicin 6-phosphate -> 2-(Hydroxymethyl)phenol + beta-D-glucose 6-phosphate  (cytosol)
   Genes: (g.239699.CDS.1070 or g.239699.CDS.3459) or (g.239699.CDS.1070 or g.239699.CDS.3459)
   MetaNetX MNXR54928

16. Arbutin 6-phosphate glucohydrolase (AB6PGH), EC 3.2.1.86
   Arbutin 6-phosphate + H2O -> D-Glucose 6-phosphate + Hydroquinone  (cytosol)
   Genes: g.239699.CDS.1070 or g.239699.CDS.3459
   MetaNetX MNXR80352

17. Arbutin 6-phosphate glucohydrolase (AB6PGH2), EC 3.2.1.86
   Arbutin 6-phosphate + H2O -> beta-D-glucose 6-phosphate + Hydroquinone  (cytosol)
   Genes: (g.239699.CDS.1070 or g.239699.CDS.3459) or (g.239699.CDS.1070 or g.239699.CDS.3459)
   MetaNetX MNXR79708

18. alcohol dehydrogenase (ethanol) (ALCD2x), EC 1.1.1.1, 1.1.1.71
   Ethanol + NAD+ <-> Acetaldehyde + H+ + NADH  (cytosol)
   Genes: (g.239699.CDS.3042 or g.239699.CDS.1714 or g.239699.CDS.1785 or g.239699.CDS.1252) or (g.239699.CDS.1252 or g.239699.CDS.1785 or g.239699.CDS.1714 or g.239699.CDS.3042)
   Rhea 25293; KEGG R00754; MetaNetX MNXR95725

19. Aldehyde Dehydrogenase (Acetaldehyde, NAD) (ALDD2x), EC 1.2.1.3, 1.2.1.5
   Acetaldehyde + H2O + NAD+ -> Acetate + 2 H+ + NADH  (cytosol)
   Genes: g.239699.CDS.2846 or g.239699.CDS.1869
   Rhea 25297; KEGG R00710; MetaNetX MNXR95749

20. Acetyl Coenzyme A Synthetase (ACS), EC 6.2.1.1
   Acetate + ATP + CoA -> Acetyl-CoA + AMP + Diphosphate  (cytosol)
   Genes: g.239699.CDS.260
   Rhea 23179; KEGG R00235; MetaNetX MNXR95413

21. pyruvate dehydrogenase (dihydrolipoamide) reversible (PDHbr), EC 2.3.1.12
   S-Acetyldihydrolipoamide + CoA <-> Acetyl-CoA + dihydrolipoamide  (cytosol)
   Genes: g.239699.CDS.3281
   MetaNetX MNXR55828

22. pyruvate dehydrogenase (dihydrolipoamide dehydrogenase) (PDHc), EC 1.8.1.4
   dihydrolipoamide + NAD+ -> H+ + lipoamide + NADH  (cytosol)
   Genes: g.239699.CDS.3381
   MetaNetX MNXR55548

23. 6-phospho-beta-glucosidase (BGLA1), EC 3.2.1.86
   6-Phospho-beta-D-glucosyl-(1,4)-D-glucose + H2O -> D-Glucose 6-phosphate + D-glucose  (cytosol)
   Genes: (g.239699.CDS.3459 or g.239699.CDS.1070) or (g.239699.CDS.1070 or g.239699.CDS.3459)
   MetaNetX MNXR93692

24. aldose 1-epimerase (glucose), reversible (GALM1r), EC 5.1.3.3
   beta D-glucose <-> D-glucose  (cytosol)
   Genes: g.239699.CDS.2067
   MetaNetX MNXR93728

25. Hexokinase (D-Glucose:ATP) (HEX1), EC 2.7.1.1, 2.7.1.2
   ATP + D-glucose -> ADP + D-Glucose 6-phosphate + H+  (cytosol)
   Genes: g.239699.CDS.1489
   Rhea 17828; KEGG R00299; MetaNetX MNXR100612

26. Enolase (ENO), EC 4.2.1.11
   D-Glycerate 2-phosphate <-> H2O + Phosphoenolpyruvate  (cytosol)
   Genes: g.239699.CDS.3202 or g.239699.CDS.2952
   Rhea 10167; KEGG R00658; MetaNetX MNXR97932

27. Pyruvate Kinase (PYK), EC 2.7.1.40
   ADP + H+ + Phosphoenolpyruvate -> ATP + Pyruvate  (cytosol)
   Genes: g.239699.CDS.1814 or g.239699.CDS.566
   Rhea 18160; KEGG R00200; MetaNetX MNXR103371

28. phosphoenolpyruvate synthase (PPS), EC 2.7.9.2
   ATP + H2O + Pyruvate -> AMP + 2 H+ + Phosphoenolpyruvate + phosphate  (cytosol)
   Genes: g.239699.CDS.2978
   MetaNetX MNXR4414

29. fructose-1-phosphate kinase (FRUK), EC 2.7.1.56
   ATP + D-Fructose 1-phosphate -> ADP + D-Fructose 1,6-bisphosphate + H+  (cytosol)
   Genes: (unknown gene and g.239699.CDS.193) or g.239699.CDS.2922
   MetaNetX MNXR2301

30. glucose-1-phosphate adenylyltransferase (GLGC), EC 2.7.7.27
   ATP + D-Glucose 1-phosphate + H+ -> ADP alpha-D-glucoside(2-) + Diphosphate  (cytosol)
   Genes: (g.239699.CDS.257 or g.239699.CDS.2292 or g.239699.CDS.1239) and unknown gene
   MetaNetX MNXR33815

31. ATPD-glucose 6-phosphotransferase (HEXb), EC 2.7.1.1
   ATP + beta D-glucose -> ADP + beta-D-glucose 6-phosphate + H+  (cytosol)
   Genes: g.239699.CDS.1489
   MetaNetX MNXR5673

32. Phosphoenolpyruvate Carboxykinase (GTP) (PEPCK), EC 4.1.1.32
   GTP + Oxaloacetate -> CO2 + GDP + Phosphoenolpyruvate  (cytosol)
   Genes: g.239699.CDS.3816
   MetaNetX MNXR69652

33. Phosphofructokinase (PFK_2), EC 2.7.1.11
   ATP + D-Tagatose 6-phosphate -> ADP + H+ + D-Tagatose 1,6-biphosphate  (cytosol)
   Genes: (unknown gene and g.239699.CDS.193) or g.239699.CDS.783 or g.239699.CDS.2922
   MetaNetX MNXR4173

34. D-Glyceraldehyde:NAD+ Oxidoreductase Ec:1.2.1.3 (r0392)
   D-Glyceraldehyde + H2O + NAD+ <-> D-glycerate + 2 H+ + NADH  (cytosol)
   Genes: g.239699.CDS.2846 or g.239699.CDS.1869
   MetaNetX MNXR2740